Pathway: Fatty acid degradation - Devosia sp. H5989
KEGG pathway deq00071
Organism: Devosia sp. H5989 (Prokaryotes > Bacteria > Alphaproteobacteria > Devosia)
Projected from a reference pathway through KEGG orthologs, so not all of it need apply to this organism.
Class: Metabolism > Lipid metabolism

beta-Oxidation (module M00087, partly present)
(1) Palmitoyl-CoA => trans-Hexadec-2-enoyl-CoA. Palmitoyl-CoA + FAD <=> trans-Hexadec-2-enoyl-CoA + FADH2 (R01279, EC 1.3.99.-). Catalysed by acyl-CoA dehydrogenase: fadE (XM25_14555).
(2) trans-Hexadec-2-enoyl-CoA <=> (S)-3-Hydroxyhexadecanoyl-CoA. (S)-3-Hydroxyhexadecanoyl-CoA <=> trans-Hexadec-2-enoyl-CoA + H2O (R04738, EC 4.2.1.17). Catalysed by 3-hydroxyacyl-CoA dehydrogenase / enoyl-CoA hydratase / 3-hydroxybutyryl-CoA epimerase: XM25_14550.
(3) (S)-3-Hydroxyhexadecanoyl-CoA <=> 3-Oxopalmitoyl-CoA. (S)-3-Hydroxyhexadecanoyl-CoA + NAD+ <=> 3-Oxopalmitoyl-CoA + NADH + H+ (R04737, EC 1.1.1.35). Catalysed by 3-hydroxyacyl-CoA dehydrogenase / enoyl-CoA hydratase / 3-hydroxybutyryl-CoA epimerase: XM25_14550.
(4) 3-Oxopalmitoyl-CoA <=> Tetradecanoyl-CoA + Acetyl-CoA. Reaction R03991. No gene is listed for this step.
(5) Tetradecanoyl-CoA => trans-Tetradec-2-enoyl-CoA. Tetradecanoyl-CoA + FAD <=> trans-Tetradec-2-enoyl-CoA + FADH2 (R03990, EC 1.3.99.-). Catalysed by acyl-CoA dehydrogenase: fadE.
(6) trans-Tetradec-2-enoyl-CoA <=> (S)-3-Hydroxytetradecanoyl-CoA. (S)-3-Hydroxytetradecanoyl-CoA <=> trans-Tetradec-2-enoyl-CoA + H2O (R04740, EC 4.2.1.17). Catalysed by 3-hydroxyacyl-CoA dehydrogenase / enoyl-CoA hydratase / 3-hydroxybutyryl-CoA epimerase: XM25_14550.
(7) (S)-3-Hydroxytetradecanoyl-CoA <=> 3-Oxotetradecanoyl-CoA. (S)-3-Hydroxytetradecanoyl-CoA + NAD+ <=> 3-Oxotetradecanoyl-CoA + NADH (R04739, EC 1.1.1.35). Catalysed by 3-hydroxyacyl-CoA dehydrogenase / enoyl-CoA hydratase / 3-hydroxybutyryl-CoA epimerase: XM25_14550.
(8) 3-Oxotetradecanoyl-CoA <=> Lauroyl-CoA + Acetyl-CoA. Reaction R03858. No gene is listed for this step.
(9) Lauroyl-CoA => 2-trans-Dodecenoyl-CoA. Lauroyl-CoA + FAD <=> 2-trans-Dodecenoyl-CoA + FADH2 (R03857, EC 1.3.99.-). Catalysed by acyl-CoA dehydrogenase: fadE.
(10) 2-trans-Dodecenoyl-CoA <=> (S)-3-Hydroxydodecanoyl-CoA. (S)-3-Hydroxydodecanoyl-CoA <=> 2-trans-Dodecenoyl-CoA + H2O (R04170, EC 4.2.1.17). Catalysed by 3-hydroxyacyl-CoA dehydrogenase / enoyl-CoA hydratase / 3-hydroxybutyryl-CoA epimerase: XM25_14550.
(11) (S)-3-Hydroxydodecanoyl-CoA <=> 3-Oxododecanoyl-CoA. (S)-3-Hydroxydodecanoyl-CoA + NAD+ <=> 3-Oxododecanoyl-CoA + NADH + H+ (R04741, EC 1.1.1.35). Catalysed by 3-hydroxyacyl-CoA dehydrogenase / enoyl-CoA hydratase / 3-hydroxybutyryl-CoA epimerase: XM25_14550.
(12) 3-Oxododecanoyl-CoA <=> Decanoyl-CoA + Acetyl-CoA. Reaction R04742. No gene is listed for this step.
(13) Decanoyl-CoA => trans-Dec-2-enoyl-CoA. Decanoyl-CoA + FAD <=> trans-Dec-2-enoyl-CoA + FADH2 (R04754, EC 1.3.99.-). Catalysed by acyl-CoA dehydrogenase: fadE.
(14) trans-Dec-2-enoyl-CoA <=> (S)-Hydroxydecanoyl-CoA. (S)-Hydroxydecanoyl-CoA <=> trans-Dec-2-enoyl-CoA + H2O (R04744, EC 4.2.1.17). Catalysed by 3-hydroxyacyl-CoA dehydrogenase / enoyl-CoA hydratase / 3-hydroxybutyryl-CoA epimerase: XM25_14550.
(15) (S)-Hydroxydecanoyl-CoA <=> 3-Oxodecanoyl-CoA. Reaction R04743. No gene is listed for this step.
(16) 3-Oxodecanoyl-CoA <=> Octanoyl-CoA + Acetyl-CoA. Reaction R03778. No gene is listed for this step.
(17) Octanoyl-CoA => trans-Oct-2-enoyl-CoA. Octanoyl-CoA + FAD <=> trans-Oct-2-enoyl-CoA + FADH2 (R03777, EC 1.3.99.-). Catalysed by acyl-CoA dehydrogenase: fadE.
(18) trans-Oct-2-enoyl-CoA <=> (S)-3-Hydroxyoctanoyl-CoA. (S)-3-Hydroxyoctanoyl-CoA <=> trans-Oct-2-enoyl-CoA + H2O (R04746, EC 4.2.1.17). Catalysed by 3-hydroxyacyl-CoA dehydrogenase / enoyl-CoA hydratase / 3-hydroxybutyryl-CoA epimerase: XM25_14550.
(19) (S)-3-Hydroxyoctanoyl-CoA <=> 3-Oxooctanoyl-CoA. (S)-3-Hydroxyoctanoyl-CoA + NAD+ <=> 3-Oxooctanoyl-CoA + NADH + H+ (R04745, EC 1.1.1.35). Catalysed by 3-hydroxyacyl-CoA dehydrogenase / enoyl-CoA hydratase / 3-hydroxybutyryl-CoA epimerase: XM25_14550.
(20) 3-Oxooctanoyl-CoA <=> Hexanoyl-CoA + Acetyl-CoA. Reaction R04747. No gene is listed for this step.
(21) Hexanoyl-CoA => trans-Hex-2-enoyl-CoA. Hexanoyl-CoA + FAD <=> trans-Hex-2-enoyl-CoA + FADH2 (R04751, EC 1.3.99.-). Catalysed by acyl-CoA dehydrogenase: fadE.
(22) trans-Hex-2-enoyl-CoA <=> (S)-Hydroxyhexanoyl-CoA. (S)-Hydroxyhexanoyl-CoA <=> trans-Hex-2-enoyl-CoA + H2O (R04749, EC 4.2.1.17). Catalysed by 3-hydroxyacyl-CoA dehydrogenase / enoyl-CoA hydratase / 3-hydroxybutyryl-CoA epimerase: XM25_14550.
(23) (S)-Hydroxyhexanoyl-CoA <=> 3-Oxohexanoyl-CoA. (S)-Hydroxyhexanoyl-CoA + NAD+ <=> 3-Oxohexanoyl-CoA + NADH + H+ (R04748, EC 1.1.1.35). Catalysed by 3-hydroxyacyl-CoA dehydrogenase / enoyl-CoA hydratase / 3-hydroxybutyryl-CoA epimerase: XM25_14550.
(24) 3-Oxohexanoyl-CoA <=> Butanoyl-CoA + Acetyl-CoA. Acetyl-CoA + Butanoyl-CoA <=> CoA + 3-Oxohexanoyl-CoA (R01177, EC 2.3.1.9). Catalysed by acetyl-CoA C-acetyltransferase: XM25_14545, XM25_08380.
(25) Butanoyl-CoA => Crotonoyl-CoA. Butanoyl-CoA + FAD <=> FADH2 + Crotonoyl-CoA (R01175, EC 1.3.99.-). Catalysed by acyl-CoA dehydrogenase: fadE.
(26) Crotonoyl-CoA <=> (S)-3-Hydroxybutanoyl-CoA. (S)-3-Hydroxybutanoyl-CoA <=> Crotonoyl-CoA + H2O (R03026, EC 4.2.1.17). Catalysed by 3-hydroxyacyl-CoA dehydrogenase / enoyl-CoA hydratase / 3-hydroxybutyryl-CoA epimerase: XM25_14550.
(27) (S)-3-Hydroxybutanoyl-CoA <=> Acetoacetyl-CoA. (S)-3-Hydroxybutanoyl-CoA + NAD+ <=> Acetoacetyl-CoA + NADH + H+ (R01975, EC 1.1.1.35). Catalysed by 3-hydroxyacyl-CoA dehydrogenase / enoyl-CoA hydratase / 3-hydroxybutyryl-CoA epimerase: XM25_14550.
(28) Acetoacetyl-CoA <=> Acetyl-CoA. 2 Acetyl-CoA <=> CoA + Acetoacetyl-CoA (R00238, EC 2.3.1.9). Catalysed by acetyl-CoA C-acetyltransferase: XM25_14545, XM25_08380.

Further reactions
Hexadecanoic acid <=> Palmitoyl-CoA. ATP + Hexadecanoic acid + CoA <=> AMP + Palmitoyl-CoA + Diphosphate (R01280, EC 6.2.1.3). Catalysed by long-chain-fatty-acid---CoA ligase: XM25_14560.
(S)-3-Hydroxybutanoyl-CoA <=> (R)-3-Hydroxybutanoyl-CoA (R03276, EC 5.1.2.3). Catalysed by 3-hydroxyacyl-CoA dehydrogenase / enoyl-CoA hydratase / 3-hydroxybutyryl-CoA epimerase: XM25_14550.
Aldehyde <=> Fatty acid. Aldehyde + NAD+ + H2O <=> Fatty acid + NADH + H+ (R00631, EC 1.2.1.3). Catalysed by aldehyde dehydrogenase (NAD+): XM25_19245, XM25_22185.

Compounds on the reference map, across all species
CoA; Acetyl-CoA; Aldehyde; Butanoyl-CoA; Palmitoyl-CoA; Fatty acid; Primary alcohol; Acyl-carrier protein; Hexadecanoic acid; Acetoacetyl-CoA; Reduced rubredoxin; Oxidized rubredoxin; Glutarate; Hexadecanal; Glutaryl-CoA; Long-chain fatty acid; 1-Hexadecanol; Crotonoyl-CoA; (S)-3-Hydroxybutanoyl-CoA; Alkane; Lauroyl-CoA; Octanoyl-CoA; Tetradecanoyl-CoA; L-Palmitoylcarnitine; 2-trans-Dodecenoyl-CoA; omega-Hydroxy fatty acid; (R)-3-Hydroxybutanoyl-CoA; alpha-Hydroxy fatty acid; (S)-3-Hydroxyhexadecanoyl-CoA; 3-Oxopalmitoyl-CoA; (S)-3-Hydroxytetradecanoyl-CoA; 3-Oxotetradecanoyl-CoA; (S)-3-Hydroxydodecanoyl-CoA; 3-Oxododecanoyl-CoA; (S)-Hydroxydecanoyl-CoA; 3-Oxodecanoyl-CoA; (S)-3-Hydroxyoctanoyl-CoA; 3-Oxooctanoyl-CoA; (S)-Hydroxyhexanoyl-CoA; 3-Oxohexanoyl-CoA; Hexanoyl-CoA; trans-Hex-2-enoyl-CoA; trans-Hexadec-2-enoyl-CoA; trans-Tetradec-2-enoyl-CoA; Decanoyl-CoA; trans-Dec-2-enoyl-CoA; trans-Oct-2-enoyl-CoA; trans,cis-Lauro-2,6-dienoyl-CoA; cis,cis-3,6-Dodecadienoyl-CoA; Long-chain acyl-[acyl-carrier protein]

Modules complete in this genome
beta-Oxidation, acyl-CoA synthesis (M00086)

Related pathways
Citrate cycle (TCA cycle); Fatty acid biosynthesis; Glycerolipid metabolism; Glyoxylate and dicarboxylate metabolism; Butanoate metabolism
